Tetrahydrofolate interconversion in Anaeromyxobacter diazotrophicus

Class: One-carbon metabolism. Proteins placed by automatic annotation (unreviewed entries).

Member: glycine hydroxymethyltransferase (EC 2.1.2.1). Genes: glyA (AMYX_09130, A0A7I9VID2)
  (6R)-5,10-methylene-5,6,7,8-tetrahydrofolate + glycine + H2O = (6S)-5,6,7,8-tetrahydrofolate + L-serine [RHEA:15481]
Member: methylenetetrahydrofolate reductase (NADH) (EC 1.5.1.54); methylenetetrahydrofolate reductase [NAD(P)H] (EC 1.5.1.20). Genes: AMYX_09780 (A0A7I9VJR6)
  (6S)-5-methyl-5,6,7,8-tetrahydrofolate + NAD(+) = (6R)-5,10-methylene-5,6,7,8-tetrahydrofolate + NADH + H(+) [RHEA:19821]
Member: methylenetetrahydrofolate dehydrogenase (NADP(+)) (EC 1.5.1.5); methenyltetrahydrofolate cyclohydrolase (EC 3.5.4.9). Genes: folD2 (AMYX_27600, A0A7I9VPF3)
  (6R)-5,10-methylene-5,6,7,8-tetrahydrofolate + NADP(+) = (6R)-5,10-methenyltetrahydrofolate + NADPH [RHEA:22812]
  (6R)-5,10-methenyltetrahydrofolate + H2O = (6R)-10-formyltetrahydrofolate + H(+) [RHEA:23700]
